Gluconeogenesis in Pseudaestuariivita atlantica

Class: Carbohydrate biosynthesis. Proteins placed by automatic annotation (unreviewed entries).

Member: glucose-6-phosphate isomerase (EC 5.3.1.9). Genes: pgi (ATO11_15650, A0A0L1JMA8)
  alpha-D-glucose 6-phosphate = beta-D-fructose 6-phosphate [RHEA:11816]
Member: triose-phosphate isomerase (EC 5.3.1.1). Genes: tpiA (ATO11_17785, A0A0L1JM51)
  D-glyceraldehyde 3-phosphate = dihydroxyacetone phosphate [RHEA:18585]
Member: phosphoenolpyruvate carboxykinase (ATP) (EC 4.1.1.49). Genes: pckA (ATO11_12090, A0A0L1JN57)
  oxaloacetate + ATP = phosphoenolpyruvate + ADP + CO2 [RHEA:18617]
Member: pyruvate carboxylase (EC 6.4.1.1). Genes: ATO11_00265 (A0A0L1JTN5)
  hydrogencarbonate + pyruvate + ATP = oxaloacetate + ADP + phosphate + H(+) [RHEA:20844]
